Organism: Sediminibacillus albus. Proteins placed by automatic annotation (unreviewed entries).

Sub-pathway: D-glyceraldehyde 3-phosphate and glycerone phosphate from D-tagatose 6-phosphate
Step 1 of 2: tagatose-6-phosphate kinase (EC 2.7.1.144). Genes: rbsK (SAMN05216243_1569, A0A1G8YGF1), SAMN05216243_1809 (A0A1G8YSX0), rbsK (SAMN05216243_2839, A0A1G9B6A8)
  D-tagatofuranose 6-phosphate + ATP = D-tagatofuranose 1,6-bisphosphate + ADP + H(+) [RHEA:12420]

Pathway: D-tagatose 6-phosphate degradation (carbohydrate metabolism) in Sediminibacillus albus.
